Organism: Medicago truncatula
Source: MapMan bin assignment (PLAZA 5.0)

SNF1-related SnRK1 complex (17):
Medtr5g038570 Medtr5g098510 Medtr4g103550 Medtr6g012980 Medtr3g116850 Medtr6g012990 Medtr0446s0050 Medtr5g088270 Medtr4g119400 Medtr2g095290 Medtr2g026695 Medtr4g133970 Medtr6g048250 Medtr1g083050 Medtr7g113330 Medtr0392s0010 Medtr3g099920

SNF1-related (14):
Medtr1g034030, Medtr2g006330, Medtr3g086940, Medtr3g097320, Medtr4g086855, Medtr4g099220, Medtr4g099240, Medtr5g013550, Medtr5g018050, Medtr5g064540, Medtr8g079560, Medtr8g088740, Medtr8g089975, Medtr8g095330

SNF1-related (27):
Medtr1g013700 Medtr1g040875 Medtr1g076370 Medtr1g103760 Medtr2g016340 Medtr2g019575 Medtr2g045470 Medtr2g049790 Medtr2g105010 Medtr3g072320 Medtr3g466400 Medtr3g466480 Medtr4g006970 Medtr4g029020 Medtr4g114670 Medtr4g123940 Medtr4g128820 Medtr4g131060 Medtr5g067150 Medtr5g075060 Medtr5g075100 Medtr5g088350 Medtr7g072575 Medtr7g072605 Medtr8g024590
Medtr8g024600 Medtr8g086380

Subgroup 4 (26):
Medtr0028s0170, Medtr1g026190, Medtr1g041150, Medtr1g052530, Medtr1g054865, Medtr1g055255, Medtr1g096490, Medtr3g051770, Medtr3g098070, Medtr3g098090, Medtr4g066660, Medtr4g107490, Medtr4g132040, Medtr4g132070, Medtr5g009830, Medtr5g022030, Medtr5g089320, Medtr5g092810, Medtr5g092815, Medtr5g099240, Medtr7g068710, Medtr7g091890, Medtr7g106710, Medtr7g106730, Medtr8g095440,
Medtr8g099095

Subgroup 5 (6):
Medtr3g092230, Medtr4g086660, Medtr5g017830, Medtr7g089480, Medtr7g118020, Medtr8g079790

Subgroup 6 (2):
Medtr1g101630, Medtr3g099767

PEP carboxylase (2):
Medtr1g080020, Medtr7g116390

Subgroup 8 (1):
Medtr8g043970

Subgroup 9 (2):
Medtr2g094090 Medtr4g059560

MapMan bin: Protein modification > phosphorylation > CAMK protein kinase superfamily
Identifier: 18.4.5
Parent bin: Protein modification > phosphorylation
Child terms with annotated genes: Protein modification > phosphorylation > CAMK protein kinase superfamily > SNF1-related SnRK1 kinase complex (17); Protein modification > phosphorylation > CAMK protein kinase superfamily > SNF1-related protein kinase (SnRK2) (14); Protein modification > phosphorylation > CAMK protein kinase superfamily > SNF1-related protein kinase (SnRK3) (27); Protein modification > phosphorylation > CAMK protein kinase superfamily > protein kinase (CDPK) (26); Protein modification > phosphorylation > CAMK protein kinase superfamily > protein kinase (CRK) (6); Protein modification > phosphorylation > CAMK protein kinase superfamily > protein kinase (PEPRK) (2); Protein modification > phosphorylation > CAMK protein kinase superfamily > PEP carboxylase kinase (PPCK) (2); Protein modification > phosphorylation > CAMK protein kinase superfamily > protein kinase (CCaMK) (1); Protein modification > phosphorylation > CAMK protein kinase superfamily > protein kinase (GRIK) (2)
